AGORA2 Pseudomonas mendocina EGD AQ5: Pentose phosphate pathway
Organism: Pseudomonas mendocina EGD AQ5
18 reactions and 16 genes.
Reactions are grouped by the subsystem they have in other AGORA2 strains.

reaction | equation | compartment | EC | gene rule | PMID
FBA3: Sedoheptulose 1,7-bisphosphate D-glyceraldehyde-3-phosphate-lyase | Sedoheptulose 1,7-bisphosphate <=> Dihydroxyacetone phosphate + D-Erythrose 4-phosphate | cytoplasm | 4.1.2.13 | O203_RS27960 | -
TALA: Transaldolase | Glyceraldehyde 3-phosphate + Sedoheptulose 7-phosphate <=> D-Erythrose 4-phosphate + D-Fructose 6-phosphate | cytoplasm | 2.2.1.2 | O203_RS47305 | -
TKT2: Transketolase | D-Erythrose 4-phosphate + D-xylulose 5-phosphate(2-) <=> D-Fructose 6-phosphate + Glyceraldehyde 3-phosphate | cytoplasm | 2.2.1.1 | O203_RS27935 | -
EDA_R: 2-dehydro-3-deoxy-D-gluconate-6-phosphate | 2-Dehydro-3-deoxy-D-gluconate 6-phosphate <=> Glyceraldehyde 3-phosphate + Pyruvate | cytoplasm | 4.1.2.14 | O203_RS44335 and O203_RS44335 | -
TKT1: Transketolase | alpha-D-Ribose 5-phosphate + D-xylulose 5-phosphate(2-) <=> Glyceraldehyde 3-phosphate + Sedoheptulose 7-phosphate | cytoplasm | 2.2.1.1 | O203_RS27935 | -
G15LACH: D-Glucono-1,5-lactone lactonohydrolase | Gluconolactone + Water <=> D-gluconate + proton | cytoplasm | 3.1.1.17 | O203_RS45215 or O203_RS39820 | -
GNK: gluconokinase | ATP + D-gluconate => 6-Phospho-D-gluconate + ADP + proton | cytoplasm | 2.7.1.12 | O203_RS36570 | -
EDD: 6-phosphogluconate dehydratase | 6-Phospho-D-gluconate => 2-Dehydro-3-deoxy-D-gluconate 6-phosphate + Water | cytoplasm | 4.2.1.12 | O203_RS32195 | -
G6PBDH: beta-D-Glucose-6-phosphateNADP+ 1-oxoreductase | beta-D-glucose 6-phosphate + Nicotinamide adenine dinucleotide phosphate <=> 6-phospho-D-glucono-1,5-lactone + proton + Nicotinamide adenine dinucleotide phosphate - reduced | cytoplasm | 1.1.1.49 | O203_RS44345 or O203_RS25080 | -
G6PDH2r: Glucose 6-Phosphate Dehydrogenase | D-Glucose 6-phosphate + Nicotinamide adenine dinucleotide phosphate <=> 6-phospho-D-glucono-1,5-lactone + proton + Nicotinamide adenine dinucleotide phosphate - reduced | cytoplasm | 1.1.1.363, 1.1.1.49 | O203_RS25080 or O203_RS44345 | -
PGL: 6-Phosphogluconolactonase | 6-phospho-D-glucono-1,5-lactone + Water => 6-Phospho-D-gluconate + proton | cytoplasm | 3.1.1.31 | O203_RS44340 | -
GLCDepp: Glucose dehydrogenase (ubiquinone-8 as acceptor), periplasmatic | D-glucose [periplasm] + Water [periplasm] + Ubiquinone-8 [cytoplasm] => D-gluconate [periplasm] + proton [periplasm] + Ubiquinol-8 [cytoplasm] | several | - | - | -
PRPPS: Phosphoribosylpyrophosphate Synthetase | ATP + alpha-D-Ribose 5-phosphate <=> AMP + proton + 5-Phospho-alpha-D-ribose 1-diphosphate | cytoplasm | 2.7.6.1 | O203_RS30870 | -
RBK_L1: L-ribulokinase (L-ribulose) | ATP + L-Ribulose => ADP + proton + L-Ribulose 5-phosphate | cytoplasm | 2.7.1.16 | - | -
RPI: Ribose-5-Phosphate Isomerase | alpha-D-Ribose 5-phosphate <=> D-ribulose 5-phosphate(2-) | cytoplasm | 5.3.1.6 | O203_RS46590 | -
RPE: Ribulose 5-Phosphate 3-Epimerase | D-ribulose 5-phosphate(2-) <=> D-xylulose 5-phosphate(2-) | cytoplasm | 5.1.3.1 | O203_RS35185 | -
XU5PG3PL: D-Xylulose 5-phosphate D-glyceraldehyde-3-phosphate-lyase | hydrogenphosphate + D-xylulose 5-phosphate(2-) => Acetyl phosphate + Glyceraldehyde 3-phosphate + Water | cytoplasm | 4.1.2.22 | O203_RS32070 | -
XYLK: Xylulokinase | ATP + D-xylulose => ADP + proton + D-xylulose 5-phosphate(2-) | cytoplasm | 2.7.1.17 | O203_RS25015 | -